# Lipoic acid metabolism - Alkaliphilus oremlandii
KEGG pathway aoe00785
Organism: Alkaliphilus oremlandii (Prokaryotes > Bacteria > Clostridia > Alkaliphilus)
Projected from a reference pathway through KEGG orthologs, so not all of it need apply to this organism.
Class: Metabolism > Metabolism of cofactors and vitamins

Glycine cleavage system (module M00621, complete in this genome):
Step 1: Glycine + Lipoylprotein <=> [Protein]-S8-aminomethyldihydrolipoyllysine + CO2 (R03425, EC 1.4.4.2). Catalysed by glycine cleavage system P protein (glycine dehydrogenase) subunit 1: Clos_0067; glycine cleavage system P protein (glycine dehydrogenase) subunit 2: Clos_0068.
Step 2: [Protein]-S8-aminomethyldihydrolipoyllysine + Tetrahydrofolate <=> Dihydrolipoylprotein + 5,10-Methylenetetrahydrofolate + Ammonia (R04125, EC 2.1.2.10). Catalysed by glycine cleavage system T protein (aminomethyltransferase): Clos_0065.
Step 3: Dihydrolipoylprotein <=> Lipoylprotein. Dihydrolipoylprotein + NAD+ <=> Lipoylprotein + NADH + H+ (R03815, EC 1.8.1.4). Catalysed by dihydrolipoyl dehydrogenase: Clos_2147, Clos_1037, Clos_2376.
Step 4: From the substrate of step 2: Glycine + Tetrahydrofolate => Ammonia + 5,10-Methylenetetrahydrofolate. Glycine + Tetrahydrofolate + NAD+ <=> 5,10-Methylenetetrahydrofolate + Ammonia + CO2 + NADH + H+ (R01221, EC 1.4.1.27). Catalysed by glycine cleavage system P protein (glycine dehydrogenase) subunit 1: Clos_0067; glycine cleavage system P protein (glycine dehydrogenase) subunit 2: Clos_0068; dihydrolipoyl dehydrogenase: Clos_2147, Clos_1037, Clos_2376; glycine cleavage system T protein (aminomethyltransferase): Clos_0065; glycine cleavage system H protein: Clos_0066.

Further reactions:
  Enzyme N6-(dihydrolipoyl)lysine <=> Enzyme N6-(lipoyl)lysine. Enzyme N6-(dihydrolipoyl)lysine + NAD+ <=> Enzyme N6-(lipoyl)lysine + NADH + H+ (R07618, EC 1.8.1.4). Catalysed by dihydrolipoyl dehydrogenase: Clos_2147, Clos_1037, Clos_2376.
  (R)-Lipoate => Lipoyl-AMP. ATP + (R)-Lipoate <=> Diphosphate + Lipoyl-AMP (R07770, EC 6.3.1.20). Catalysed by lipoate---protein ligase: Clos_0019.
  Octanoic acid => [Lipoyl-carrier protein E2]-N6-octanoyl-L-lysine. ATP + Octanoic acid + Lipoyl-carrier protein E2 <=> [Lipoyl-carrier protein E2]-N6-octanoyl-L-lysine + AMP + Diphosphate (R12429, EC 6.3.1.20). Catalysed by lipoate---protein ligase: Clos_0019.
  (R)-Lipoate => Lipoylprotein. ATP + (R)-Lipoate + Glycine cleavage system H <=> Lipoylprotein + AMP + Diphosphate (R12433, EC 6.3.1.20). Catalysed by lipoate---protein ligase: Clos_0019.
  Dihydrolipoate => Dihydrolipoyl-AMP. ATP + Dihydrolipoate <=> Dihydrolipoyl-AMP + Diphosphate (R12434). Catalysed by lipoate---protein ligase: Clos_0019.
  (R)-Lipoate => Enzyme N6-(lipoyl)lysine. ATP + (R)-Lipoate + Lipoyl-carrier protein E2 <=> Enzyme N6-(lipoyl)lysine + AMP + Diphosphate (R12449, EC 6.3.1.20). Catalysed by lipoate---protein ligase: Clos_0019.

Modules complete in this genome:
  Glycine cleavage system (M00621)
  Pyruvate oxidation, pyruvate => acetyl-CoA (M00307)
